5-methoxycarbonylmethyl-2-thiouridine-tRNA biosynthesis in Sinosuthora webbiana

Class: tRNA modification. Proteins placed by automatic annotation (unreviewed entries).

Member: tRNA carboxymethyluridine synthase (EC 2.3.1.311). Genes: Elp3 (SINWEB_R15009, A0A7K4TUJ4)
  uridine(34) in tRNA + acetyl-CoA + S-adenosyl-L-methionine + H2O = 5-(carboxymethyl)uridine(34) in tRNA + 5'-deoxyadenosine + L-methionine + CoA + 2 H(+) [RHEA:61020]
Other members. Genes: Elp4 (SINWEB_R05457, A0A7K4TPY3), Urm1 (SINWEB_R11067, A0A7K4TZG1), Elp2 (SINWEB_R07431, A0A7K4TZZ1), Elp6 (SINWEB_R05720, A0A7K4UAG9)
